One subsystem of Path2Models BMID000000140496, a genome-scale metabolic model of Ciona intestinalis: 2 reactions and 3 genes.
The model assigns no subsystems; reactions are grouped by the KEGG pathway of their KEGG reaction, so a group may be only a fragment of its pathway. Arrows are two-way because the pipeline did not curate directions.

reaction | equation | compartment | EC | gene rule | PMID
alpha-N-Acetyl-D-galactosaminide N-acetylgalactosaminohydrolase | H2O + N-acetyl-alpha-D-galactosaminyl-(1->3)-N-acetyl-beta-D-galactosaminyl-(1->3)-alpha-D-galactosyl-(1->4)-beta-D-galactosyl-(1->4)-beta-D-glucosyl-(1<->1)-ceramide ⇌ N-acetyl-D-galactosamine + N-acetyl-beta-D-galactosaminyl-(1->3)-alpha-D-galactosyl-(1->4)-beta-D-galactosyl-(1->4)-beta-D-glucosyl-(1<->1)-ceramide | intracellular | 3.2.1.49 | LOC100182270 | -
Trihexosylceramide N-acetylhexosaminohydrolase | H2O + N-acetyl-beta-D-galactosaminyl-(1->3)-alpha-D-galactosyl-(1->4)-beta-D-galactosyl-(1->4)-beta-D-glucosyl-(1<->1)-ceramide ⇌ N-acetyl-D-galactosamine + alpha-D-galactosyl-(1->4)-beta-D-galactosyl-(1->4)-D-glucosyl-(1<->1)-ceramide | intracellular | 3.2.1.52 | LOC100178428 or LOC100182564 | -

Subsystem: Glycosphingolipid biosynthesis - globo series